One subsystem of EMBL GEMs Clostridium gasigenes DSM 12272, a genome-scale metabolic model of Clostridium gasigenes DSM 12272: 6 reactions and 5 genes.
The model file names no subsystems; reactions are grouped by the subsystem or pathway that their identifiers have in BiGG, VMH, KEGG or MetaCyc, so a group may be only a fragment of its pathway.

1. Lysine oxygenase, EC 1.13.12.2
   L-Lysine + O2 -> CO2 + H+ + H2O + 5-Aminopentanamide  (cytosol)
   Genes: WP_089972236.1

2. APENTAMAH, EC 3.5.1.30
   H2O + 5-Aminopentanamide -> 5-Aminopentanoate + Ammonia  (cytosol)
   Genes: WP_089967075.1

3. 5-aminopentanoate:2-oxoglutarate aminotransferase, EC 2.6.1.48
   2-Oxoglutarate + 5-Aminopentanoate <-> L-Glutamate + 5-Oxopentanoate  (cytosol)
   Genes: WP_089964954.1

4. Glutarate-semialdehyde:NAD+ oxidoreductase, EC 1.2.1.20
   H2O + NAD+ + 5-Oxopentanoate -> 2 H+ + NADH + Glutarate  (cytosol)
   Genes: J1C67_RS11435 or WP_089965299.1

5. Glutaryl-CoA synthetase, EC 6.2.1.6
   ATP + CoA + Glutarate -> ADP + Phosphate + Glutaryl-CoA  (cytosol)

6. Glutaryl-CoA dehydrogenase (citosol), EC 1.3.99.7
   FAD + H+ + Glutaryl-CoA -> Crotonoyl-CoA + CO2 + FADH2  (cytosol)

Genes: WP_089967075.1, WP_089964954.1, WP_089972236.1, J1C67_RS11435, WP_089965299.1

Subsystem: Lysine metabolism